One subsystem of EMBL GEMs Corynebacterium caspium DSM 44850, a genome-scale metabolic model of Corynebacterium caspium DSM 44850: 5 reactions and 1 gene.
The model file names no subsystems; reactions are grouped by the subsystem or pathway that their identifiers have in BiGG, VMH, KEGG or MetaCyc, so a group may be only a fragment of its pathway.

reaction | equation | compartment | EC | gene rule | PMID
4 hydroxyphenylacetate 3 monooxygenase FADH2 | FADH2 + O2 + 4-Hydroxyphenylacetate => FAD + H2O + 3-4-Dihydroxyphenylacetate | cytosol | 1.14.14.9 | - | -
3 4 dihydroxyphenylacetate 2 3 dioxygenase | O2 + 3-4-Dihydroxyphenylacetate => H+ + 2-Hydroxy-5-carboxymethylmuconate-Semialdehyde | cytosol | 1.13.11.15 | - | -
4 carboxy 2 hydroxymuconate 6 semialdehyde dehydrogenase | H2O + NAD+ + 2-Hydroxy-5-carboxymethylmuconate-Semialdehyde => 2 H+ + NADH + 5-Carboxymethyl-2-hydroxymuconate | cytosol | 1.2.1.60 | - | -
5 carboxymethyl 2 hydroxymuconate delta isomerase | 5-Carboxymethyl-2-hydroxymuconate => 5-Carboxy-2-oxohept-3-enedioate | cytosol | 5.3.3.10 | - | -
5 carboxy 2 oxohept 3 enedioate decarboxylation | H+ + 5-Carboxy-2-oxohept-3-enedioate => CO2 + 2-Hydroxyhepta-2-4-dienedioate | cytosol | - | WP_018341140.1 | -

Subsystem: 4 hydroxyphenylacetate catabolism